Pathway: Bacterial secretion system - Achromobacter pestifer
KEGG pathway apes03070
Organism: Achromobacter pestifer (Prokaryotes > Bacteria > Betaproteobacteria > Achromobacter)
Genes are placed on KEGG's reference pathway by orthology. The organism may not use every step.
Class: Environmental Information Processing > Membrane transport

Gram-negative bacteria secrete a wide range of proteins whose functions include biogenesis of organelles, such as pilli and flagella, nutrient acquisition, virulence, and efflux of drugs and other toxins. Six distinct secretion systems have been shown to mediate protein export through the inner and outer membranes of Gram-negative bacteria. These pathways are highly conserved throughout the Gram-negative bacterial species. In Gram-positive bacteria, secreted proteins are commonly translocated across the single membrane by the Sec pathway or the two-arginine (Tat) pathway.

Genes
  FOC84_10005: TolC family outer membrane protein [K12340]
  FOC84_17935: TolC family protein [K12340]
  FOC84_21350: TolC family outer membrane protein [K12340]
  gspD (FOC84_32520): type II secretion system secretin GspD [K02453]
  FOC84_32460: general secretion pathway protein GspC [K02452]
  gspF (FOC84_32525): type II secretion system inner membrane protein GspF [K02455]
  gspG (FOC84_32465): type II secretion system major pseudopilin GspG [K02456]
  gspH (FOC84_32470): type II secretion system minor pseudopilin GspH [K02457]
  gspI (FOC84_32475): type II secretion system minor pseudopilin GspI [K02458]
  FOC84_32480: prepilin-type N-terminal cleavage/methylation domain-containing protein [K02459]
  gspK (FOC84_32485): type II secretion system minor pseudopilin GspK [K02460]
  FOC84_32490: general secretion pathway protein GspL [K02461]
  FOC84_32495: type II secretion system protein M [K02462]
  gspE (FOC84_32515): type II secretion system ATPase GspE [K02454; EC 7.4.2.8]
  secD (FOC84_20260): protein translocase subunit SecD [K03072]
  secF (FOC84_20255): protein translocase subunit SecF [K03074]
  secE (FOC84_13100): preprotein translocase subunit SecE [K03073]
  secG (FOC84_06355): preprotein translocase subunit SecG [K03075]
  secY (FOC84_13350): preprotein translocase subunit SecY [K03076]
  yajC (FOC84_20265): preprotein translocase subunit YajC [K03210]
  yidC (FOC84_12830): membrane protein insertase YidC [K03217]
  secA (FOC84_08375): preprotein translocase subunit SecA [K03070; EC 7.4.2.8]
  FOC84_21370: preprotein translocase subunit SecA [K03070; EC 7.4.2.8]
  ftsY (FOC84_17985): signal recognition particle-docking protein FtsY [K03110]
  secB (FOC84_14795): protein-export chaperone SecB [K03071]
  ffh (FOC84_16370): signal recognition particle protein [K03106; EC 3.6.5.4]
  tatA (FOC84_11895): Sec-independent protein translocase subunit TatA [K03116]
  tatB (FOC84_11900): twin-arginine translocase subunit TatB [K03117]
  tatC (FOC84_11905): twin-arginine translocase subunit TatC [K03118]
  FOC84_10430: VirB3 family type IV secretion system protein [K03198]
  FOC84_10440: type IV secretion system protein [K03200]
  FOC84_10445: type IV secretion system protein [K03201]
  FOC84_10435: VirB4 family type IV secretion/conjugal transfer ATPase [K03199; EC 7.4.2.8]
  tssI (FOC84_17305): type VI secretion system tip protein VgrG [K11904]
  FOC84_17340: type VI secretion system tube protein Hcp [K11903]
  tssJ (FOC84_17320): type VI secretion system lipoprotein TssJ [K11906]
  tssM (FOC84_17240): type VI secretion system membrane subunit TssM [K11891]
  FOC84_17310: DotU family type IV/VI secretion system protein [K11892]
  tssH (FOC84_17360): type VI secretion system ATPase TssH [K11907]
